VPS13B
Organism: Homo sapiens
Evidence: text mining, prediction, high-throughput screens or automatic expansion of pathway diagrams; not curated as such by hand
Identifier: Q7Z7G8
Protein name: Intermembrane lipid transfer protein VPS13B

Text-mined or predicted regulation:
AR (Androgen receptor) regulates transcription of VPS13B [HTRIdb, ReMap, DoRothEA confidence D; PMID 20610535]
Transcription factors without a cited paper, each regulates transcription of VPS13B: AHR, BMAL1, CDX2, CEBPB, CEBPG, ERG, FOXK2, FOXO1, FOXP1, GATA1, GTF2B, HIF1A, MAFF, MAFG, MAFK, RUNX2, SETDB1, SOX11, TCF4, XBP1, ZNF592 [ReMap, DoRothEA confidence D]; ARNT, NCOA1, NCOA2, NCOA3 [ARACNe-GTEx, ReMap, DoRothEA confidence C]; CEBPA, CTCF, E2F1, EGR1, ESR1, ETS1, FOS, GATA3, HNF4A, MITF, PRDM14, RUNX1, STAT1, TAL1, TFAP2C [PAZAR, DoRothEA confidence D]; ELF1 [ENCODE-proximal]; FOXA1, GATA2, SOX2, SPI1 [PAZAR, ReMap, DoRothEA confidence B]; GABPA [JASPAR, ReMap, DoRothEA confidence C]